# Valine, leucine and isoleucine degradation - Methanosarcina sp. WH1
KEGG pathway mef00280
Organism: Methanosarcina sp. WH1 (Prokaryotes > Archaea > Methanobacteriota > Methanosarcina)
The steps and any description are KEGG's general ones. This genome's genes are matched to them by orthology.
Class: Metabolism > Amino acid metabolism

Reactions
* L-Leucine <=> 4-Methyl-2-oxopentanoate. L-Leucine + 2-Oxoglutarate <=> 4-Methyl-2-oxopentanoate + L-Glutamate (R01090, EC 2.6.1.42). Catalysed by branched-chain amino acid aminotransferase: MSWH1_2944.
* 4-Methyl-2-oxopentanoate => 3-Methylbutanoyl-CoA. 4-Methyl-2-oxopentanoate + CoA + 2 Oxidized ferredoxin <=> 3-Methylbutanoyl-CoA + CO2 + 2 Reduced ferredoxin + H+ (R08566, EC 1.2.7.7). Catalysed by 2-oxoisovalerate ferredoxin oxidoreductase alpha subunit: MSWH1_1308; 2-oxoisovalerate ferredoxin oxidoreductase beta subunit: MSWH1_1309; 2-oxoisovalerate ferredoxin oxidoreductase delta subunit: MSWH1_1307.
* Acetyl-CoA <=> Acetoacetyl-CoA. 2 Acetyl-CoA <=> CoA + Acetoacetyl-CoA (R00238, EC 2.3.1.9). Catalysed by acetyl-CoA C-acetyltransferase: MSWH1_0353.
* Acetyl-CoA + Acetoacetyl-CoA => (S)-3-Hydroxy-3-methylglutaryl-CoA. (S)-3-Hydroxy-3-methylglutaryl-CoA + CoA <=> Acetyl-CoA + H2O + Acetoacetyl-CoA (R01978, EC 2.3.3.10). Catalysed by hydroxymethylglutaryl-CoA synthase: MSWH1_0354.
* L-Valine <=> 3-Methyl-2-oxobutanoic acid. L-Valine + 2-Oxoglutarate <=> 3-Methyl-2-oxobutanoic acid + L-Glutamate (R01214, EC 2.6.1.42). Catalysed by branched-chain amino acid aminotransferase: MSWH1_2944.
* 3-Methyl-2-oxobutanoic acid => 2-Methylpropanoyl-CoA. 3-Methyl-2-oxobutanoic acid + CoA + 2 Oxidized ferredoxin <=> 2-Methylpropanoyl-CoA + CO2 + 2 Reduced ferredoxin + H+ (R07160, EC 1.2.7.7). Catalysed by 2-oxoisovalerate ferredoxin oxidoreductase alpha subunit: MSWH1_1308; 2-oxoisovalerate ferredoxin oxidoreductase beta subunit: MSWH1_1309; 2-oxoisovalerate ferredoxin oxidoreductase delta subunit: MSWH1_1307.
* (S)-3-Methyl-2-oxopentanoic acid => (S)-2-Methylbutanoyl-CoA. (S)-3-Methyl-2-oxopentanoic acid + CoA + 2 Oxidized ferredoxin <=> (S)-2-Methylbutanoyl-CoA + CO2 + 2 Reduced ferredoxin + H+ (R08567, EC 1.2.7.7). Catalysed by 2-oxoisovalerate ferredoxin oxidoreductase alpha subunit: MSWH1_1308; 2-oxoisovalerate ferredoxin oxidoreductase beta subunit: MSWH1_1309; 2-oxoisovalerate ferredoxin oxidoreductase delta subunit: MSWH1_1307.
* L-Isoleucine <=> (S)-3-Methyl-2-oxopentanoic acid. L-Isoleucine + 2-Oxoglutarate <=> (S)-3-Methyl-2-oxopentanoic acid + L-Glutamate (R02199, EC 2.6.1.42). Catalysed by branched-chain amino acid aminotransferase: MSWH1_2944.
